CMP-3-deoxy-D-manno-octulosonate biosynthesis in Fontimonas thermophila

Class: Nucleotide-sugar biosynthesis. Proteins placed by automatic annotation (unreviewed entries).

Sub-pathway: CMP-3-deoxy-D-manno-octulosonate from 3-deoxy-D-manno-octulosonate and CTP
Step 1 of 1: 3-deoxy-manno-octulosonate cytidylyltransferase (EC 2.7.7.38). Genes: kdsB (SAMN04488120_103225, A0A1I2ICN3)
  3-deoxy-alpha-D-manno-oct-2-ulosonate + CTP = CMP-3-deoxy-beta-D-manno-octulosonate + diphosphate [RHEA:23448]
